L-valine biosynthesis in Cryobacterium adonitolivorans

Class: Amino-acid biosynthesis. Proteins placed by automatic annotation (unreviewed entries).

Sub-pathway: L-valine from pyruvate
Step 1 of 4: acetolactate synthase (EC 2.2.1.6). Genes: ilvN (E3O42_11630, A0A4R8W2Q1), E3O42_11635 (A0A4R8W639)
  2 pyruvate + H(+) = (2S)-2-acetolactate + CO2 [RHEA:25249]
Step 2 of 4: ketol-acid reductoisomerase (NADP(+)) (EC 1.1.1.86); ketol-acid reductoisomerase [NAD(P)(+)] (EC 1.1.1.383). Genes: ilvC (E3O42_11625, A0A4V6QGQ6)
  (2R)-2,3-dihydroxy-3-methylbutanoate + NADP(+) = (2S)-2-acetolactate + NADPH + H(+) [RHEA:22068]
  (2R,3R)-2,3-dihydroxy-3-methylpentanoate + NADP(+) = (S)-2-ethyl-2-hydroxy-3-oxobutanoate + NADPH + H(+) [RHEA:13493]
Step 3 of 4: dihydroxy-acid dehydratase (EC 4.2.1.9). Genes: ilvD (E3O42_11640, A0A4R8W282)
  (2R,3R)-2,3-dihydroxy-3-methylpentanoate = (S)-3-methyl-2-oxopentanoate + H2O [RHEA:27694]
  (2R)-2,3-dihydroxy-3-methylbutanoate = 3-methyl-2-oxobutanoate + H2O [RHEA:24809]
Step 4 of 4: branched-chain-amino-acid transaminase (EC 2.6.1.42). Genes: E3O42_11575 (A0A4R8W2P1)
  L-leucine + 2-oxoglutarate = 4-methyl-2-oxopentanoate + L-glutamate [RHEA:18321]
  L-isoleucine + 2-oxoglutarate = (S)-3-methyl-2-oxopentanoate + L-glutamate [RHEA:24801]
  L-valine + 2-oxoglutarate = 3-methyl-2-oxobutanoate + L-glutamate [RHEA:24813]
